Selenocompound metabolism - Bipolaris sorokiniana
KEGG pathway bsc00450
Organism: Bipolaris sorokiniana (Eukaryotes > Fungi > Ascomycetes > Dothideomycetes)
The steps and any description are KEGG's general ones. This genome's genes are matched to them by orthology.
Class: Metabolism > Metabolism of other amino acids

[Reactions]
* Selenate => Adenylyl selenate. ATP + Selenate <=> Diphosphate + Adenylyl selenate (R04929, EC 2.7.7.4). Catalysed by sulfate adenylyltransferase: COCSADRAFT_139224.
* Se-Methyl-L-selenocysteine => Methaneselenol. Se-Methyl-L-selenocysteine + H2O <=> Pyruvate + Ammonia + Methaneselenol (R09366, EC 4.4.1.1). Catalysed by cystathionine gamma-lyase: COCSADRAFT_33846.
* L-Selenocysteine => L-Selenocystathionine. O-Phosphorylhomoserine + L-Selenocysteine <=> L-Selenocystathionine + Orthophosphate (R04944, EC 2.5.1.48). Catalysed by cystathionine gamma-synthase: COCSADRAFT_33618.
* L-Selenocystathionine => Selenohomocysteine. L-Selenocystathionine + H2O <=> Selenohomocysteine + Ammonia + Pyruvate (R04941, EC 4.4.1.13). Catalysed by cysteine-S-conjugate beta-lyase: COCSADRAFT_87624.
* Selenohomocysteine => L-Selenomethionine. Selenohomocysteine + 5-Methyltetrahydropteroyltri-L-glutamate <=> L-Selenomethionine + Tetrahydropteroyltri-L-glutamate (R09365, EC 2.1.1.14). Catalysed by 5-methyltetrahydropteroyltriglutamate--homocysteine methyltransferase: COCSADRAFT_121581.
* L-Selenomethionine => Methaneselenol. L-Selenomethionine + H2O <=> Methaneselenol + Ammonia + 2-Oxobutanoate (R04770, EC 4.4.1.1). Catalysed by cystathionine gamma-lyase: COCSADRAFT_33846.
* L-Selenomethionine => Selenomethionyl-tRNA(Met). ATP + L-Selenomethionine + tRNA(Met) <=> AMP + Diphosphate + Selenomethionyl-tRNA(Met) (R04773, EC 6.1.1.10). Catalysed by methionyl-tRNA synthetase: COCSADRAFT_121626, COCSADRAFT_122325.
* L-Selenocysteine => L-Selenocystathionine. O-Succinyl-L-homoserine + L-Selenocysteine <=> L-Selenocystathionine + Succinate (R04946, EC 2.5.1.48). Catalysed by cystathionine gamma-synthase: COCSADRAFT_33618.
* Selenite => Hydrogen selenide. Hydrogen selenide + 3 NADP+ + 3 H2O <=> Selenite + 3 NADPH + 5 H+ (R03596, EC 1.8.1.9). Catalysed by thioredoxin reductase (NADPH): COCSADRAFT_33850.
* Methylselenic acid => Methaneselenol. 2 NADPH + 2 H+ + Methylselenic acid <=> 2 NADP+ + 2 H2O + Methaneselenol (R09372, EC 1.8.1.9). Catalysed by thioredoxin reductase (NADPH): COCSADRAFT_33850.
